EMBL GEMs Paenibacillus popilliae ATCC 14706: Transport
Organism: Paenibacillus popilliae ATCC 14706
69 reactions and 67 genes.
The model file names no subsystems; reactions are grouped by the subsystem or pathway that their identifiers have in BiGG, VMH, KEGG or MetaCyc, so a group may be only a fragment of its pathway.

- 3'-AMP [extracellular space] + H+ [extracellular space] <=> H+ [cytosol] + 3'-AMP [cytosol]. 3  AMP transport inout via proton symport, no gene assigned.
- 3'-cmp [extracellular space] + H+ [extracellular space] <=> H+ [cytosol] + 3'-cmp [cytosol]. 3  CMP transport in via proton symport, no gene assigned.
- 3'-GMP [extracellular space] + H+ [extracellular space] <=> H+ [cytosol] + 3'-GMP [cytosol]. Guanosine 3  phsophate transport inout via proton symport, no gene assigned.
- 3'-UMP [extracellular space] + H+ [extracellular space] <=> H+ [cytosol] + 3'-UMP [cytosol]. 3  UMP transport in via proton symport, no gene assigned.
- 5-Methylthio-D-ribose [extracellular space] + H+ [extracellular space] <=> 5-Methylthio-D-ribose [cytosol] + H+ [cytosol]. 5 Methylthio D ribose transport inout via proton symport, no gene assigned.
- L Arabinitol [extracellular space] <=> L Arabinitol [cytosol]. L arabinitol transport via passive diffusion, no gene assigned.
- Phosphoenolpyruvate [cytosol] + N-Acetyl-D-glucosamine [extracellular space] => N-Acetyl-D-glucosamine 6-phosphate [cytosol] + Pyruvate [cytosol]. N-Acetyl-D-glucosamine transport via PEP:Pyr PTS, encoded by WP_006284492.1 and WP_006285540.1 and WP_042227812.1.
- ATP [cytosol] + Calcium [cytosol] + H2O [cytosol] => ADP [cytosol] + H+ [cytosol] + Phosphate [cytosol] + Calcium [extracellular space]. Calcium efflux  via ABC system (EC 3.6.3, 3.6.3.8), encoded by WP_042227486.1.
- Calcium [cytosol] + H+ [extracellular space] <=> H+ [cytosol] + Calcium [extracellular space]. Calcium transport inout via proton antiporter, encoded by WP_042227482.1.
- ATP [cytosol] + Cadmium [cytosol] + H2O [cytosol] => ADP [cytosol] + H+ [cytosol] + Phosphate [cytosol] + Cadmium [extracellular space]. Cadmium transport out via ABC system (EC 3.6.3.46), encoded by WP_042227559.1.
- ATP [cytosol] + H2O [cytosol] + Choline [extracellular space] => ADP [cytosol] + Choline [cytosol] + H+ [cytosol] + Phosphate [cytosol]. Choline transport via ABC system, encoded by WP_006285188.1 and WP_006285190.1 and WP_006285191.1 and WP_006285192.1.
- ATP [cytosol] + H2O [cytosol] + Choline sulfate [extracellular space] => ADP [cytosol] + H+ [cytosol] + Phosphate [cytosol] + Choline sulfate [cytosol]. Choline sulfate transport in via ABC system, encoded by WP_006285188.1 and WP_006285190.1 and WP_006285191.1 and WP_006285192.1.
- Citrate [extracellular space] + H+ [extracellular space] + Nickel [extracellular space] => Citrate [cytosol] + H+ [cytosol] + Nickel [cytosol]. Citrate transport in via Ni complex, no gene assigned.
- ATP [cytosol] + Cu2+ [cytosol] + H2O [cytosol] => ADP [cytosol] + H+ [cytosol] + Phosphate [cytosol] + Cu2+ [extracellular space]. Copper export via ATPase (EC 3.6.3.4), encoded by WP_006286846.1.
- Cytidine [extracellular space] + H+ [extracellular space] => Cytidine [cytosol] + H+ [cytosol]. Cytidine transport in via proton symport, encoded by WP_006284921.1.
- D-Alanine [extracellular space] + H+ [extracellular space] <=> D-Alanine [cytosol] + H+ [cytosol]. D-alanine transport via proton symport, encoded by WP_042227709.1.
- Dodecanoate (n-C12:0) [periplasm] + H+ [periplasm] => Dodecanoate (n-C12:0) [cytosol] + H+ [cytosol]. Dodecanoate transport via proton symport, no gene assigned.
- Dihydroxyacetone [extracellular space] <=> Dihydroxyacetone [cytosol]. Dihydroxyacetone transport via facilitated diffusion, no gene assigned.
- ATP [cytosol] + H2O [cytosol] + Cys-Gly [extracellular space] => ADP [cytosol] + Cys-Gly [cytosol] + H+ [cytosol] + Phosphate [cytosol]. Dipeptide transport via ABC system  cgly, encoded by WP_006286286.1 and WP_006286891.1 and WP_042228915.1 and WP_042228916.1.
- ATP [cytosol] + H2O [cytosol] + Fe2+ [extracellular space] => ADP [cytosol] + Fe2+ [cytosol] + H+ [cytosol] + Phosphate [cytosol]. Iron (II) transport via ABC system, encoded by WP_006284683.1 or WP_006286143.1 or WP_006286883.1 or (WP_006286144.1 and WP_006286479.1) or (WP_006286883.1 and WP_006286884.1).
- H+ [extracellular space] + Folate [extracellular space] <=> H+ [cytosol] + Folate [cytosol]. Folate transport via proton simport, no gene assigned.
- Formate [extracellular space] + H+ [extracellular space] => Formate [cytosol] + H+ [cytosol]. Formate transport in via proton symport, encoded by WP_006284438.1.
- Phosphoenolpyruvate [cytosol] + D-Fructose [extracellular space] => D-Fructose 1-phosphate [cytosol] + Pyruvate [cytosol]. D-fructose transport via PEP:Pyr PTS, encoded by WP_006284931.1 or (WP_006284492.1 and WP_006284931.1 and WP_006285540.1).
- Phosphoenolpyruvate [cytosol] + Galactitol [extracellular space] => Galactitol 1-phosphate [cytosol] + Pyruvate [cytosol]. Galactitol transport via PEP:Pyr PTS, no gene assigned.
- D-Galacturonate [extracellular space] + H+ [extracellular space] <=> D-Galacturonate [cytosol] + H+ [cytosol]. D-galacturonate transport via proton symport, reversible, encoded by WP_006286897.1.
- Phosphoenolpyruvate [cytosol] + D-Glucosamine [extracellular space] => D-Glucosamine 6-phosphate [cytosol] + Pyruvate [cytosol]. D-glucosamine transport via PEP:Pyr PTS, encoded by WP_006284492.1 and WP_006284959.1 and WP_006285540.1.
- Phosphoenolpyruvate [cytosol] + D-Glucose [extracellular space] => D-Glucose 6-phosphate [cytosol] + Pyruvate [cytosol]. D-glucose transport via PEP:Pyr PTS, encoded by WP_006284492.1 and WP_006285540.1 and WP_006285556.1.
- D-Glucuronate [extracellular space] + H+ [extracellular space] <=> D-Glucuronate [cytosol] + H+ [cytosol]. D-glucuronate transport via proton symport, reversible, encoded by WP_006286897.1.
- ATP [cytosol] + H2O [cytosol] + L-Glutamine [extracellular space] => ADP [cytosol] + L-Glutamine [cytosol] + H+ [cytosol] + Phosphate [cytosol]. L-glutamine transport via ABC system (EC 3.6.3.21), encoded by WP_006285807.1 and WP_042228011.1 and WP_042228013.1.
- ATP [cytosol] + H2O [cytosol] + L-Glutamate [extracellular space] => ADP [cytosol] + L-Glutamate [cytosol] + H+ [cytosol] + Phosphate [cytosol]. L-glutamate transport via ABC system (EC 3.6.3.21), encoded by WP_006286026.1 and WP_042228155.1.
- L-Glutamate [extracellular space] + Sodium [extracellular space] => L-Glutamate [cytosol] + Sodium [cytosol]. Na+/glutamate symport, encoded by WP_006287074.1.
- Glycerol 3-phosphate [extracellular space] + H+ [extracellular space] => Glycerol 3-phosphate [cytosol] + H+ [cytosol]. Glycerol 3 phosphate transport in via proton symport, encoded by WP_006286205.1.
- ATP [cytosol] + H2O [cytosol] + Glycine betaine [extracellular space] => ADP [cytosol] + Glycine betaine [cytosol] + H+ [cytosol] + Phosphate [cytosol]. Glycine betaine transport via ABC system, encoded by (WP_006287201.1 and WP_042228980.1 and WP_042228982.1) or (WP_006285188.1 and WP_006285190.1 and WP_006285191.1 and WP_006285192.1).
- Glycine betaine [extracellular space] + H+ [extracellular space] <=> Glycine betaine [cytosol] + H+ [cytosol]. Glycine betaine transport via proton symport, reversible, no gene assigned.
- Phosphate [cytosol] + Glycerol 3-phosphate [extracellular space] => Glycerol 3-phosphate [cytosol] + Phosphate [extracellular space]. Glycerol-3-phosphate : phosphate antiporter, encoded by WP_006286205.1.
- H+ [periplasm] + Hexadecanoate (n-C16:0) [periplasm] => H+ [cytosol] + Hexadecanoate (n-C16:0) [cytosol]. Hexadecanoate transport via proton symport, encoded by WP_006284746.1.
- Hg2+ [extracellular space] <=> Hg2+ [cytosol]. Mercury transport, encoded by WP_006286845.1.
- H+ [extracellular space] + L-Histidine [extracellular space] <=> H+ [cytosol] + L-Histidine [cytosol]. L histidine reversible transport via proton symport, no gene assigned.
- H+ [extracellular space] + L-Isoleucine [extracellular space] <=> H+ [cytosol] + L-Isoleucine [cytosol]. L isoleucine reversible transport via proton symport, encoded by WP_042228744.1.
- H+ [extracellular space] + L-Leucine [extracellular space] <=> H+ [cytosol] + L-Leucine [cytosol]. L leucine reversible transport via proton symport, encoded by WP_042228744.1.
- ATP [cytosol] + H2O [cytosol] + Maltoheptaose [extracellular space] => ADP [cytosol] + H+ [cytosol] + Maltoheptaose [cytosol] + Phosphate [cytosol]. MALTHPabc, no gene assigned.
- ATP [cytosol] + H2O [cytosol] + Mannotetraose [extracellular space] => ADP [cytosol] + H+ [cytosol] + Phosphate [cytosol] + Mannotetraose [cytosol]. Mannotetraose transport via ABC transporter, no gene assigned.
- ATP [cytosol] + H2O [cytosol] + L-Methionine [extracellular space] => ADP [cytosol] + H+ [cytosol] + L-Methionine [cytosol] + Phosphate [cytosol]. L-methionine transport via ABC system, encoded by WP_006285345.1 and WP_006285346.1 and WP_006285347.1.
- Magnesium [extracellular space] => Magnesium [cytosol]. Magnesium transport in/out via permease (no H+), encoded by WP_006285127.1 or WP_006286201.1 or WP_006287500.1.
- ATP [cytosol] + H2O [cytosol] + Mn2+ [extracellular space] => ADP [cytosol] + H+ [cytosol] + Mn2+ [cytosol] + Phosphate [cytosol]. Manganese transport via ABC system (EC 3.6.3.35), encoded by WP_006286583.1 and WP_042228591.1.
- Sodium [cytosol] + 2 H+ [extracellular space] => 2 H+ [cytosol] + Sodium [extracellular space]. Sodium proton antiporter (H:NA is 2), encoded by WP_006288011.1.
- H+ [periplasm] + Undecaprenyl diphosphate galactose-rhamnose-mannose-abequose-acetyl [cytosol] => H+ [cytosol] + Undecaprenyl diphosphate galactose-rhamnose-mannose-abequose-acetyl [periplasm]. O-antigen unit (O5) translocase, no gene assigned.
- Undecaprenyl diphosphate galactose-rhamnose-mannose-abequose-acetyl [periplasm] => Undecaprenyl diphosphate galactose-rhamnose-mannose-abequose-acetyl [extracellular space]. O-antigen unit (O5) translocase, no gene assigned.
- H+ [periplasm] + Octadecanoate (n-C18:0) [periplasm] => H+ [cytosol] + Octadecanoate (n-C18:0) [cytosol]. Octadecanoate transport via proton symport, no gene assigned.
- H+ [periplasm] + Octadecenoate (n-C18:1) [periplasm] => H+ [cytosol] + Octadecenoate (n-C18:1) [cytosol]. Octadecenoate transport via proton symport, no gene assigned.
- ATP [cytosol] + H2O [cytosol] + Phosphate [extracellular space] => ADP [cytosol] + H+ [cytosol] + 2 Phosphate [cytosol]. Phosphate transport via ABC system (EC 3.6.3.27), encoded by WP_006284115.1 or (WP_006284115.1 and WP_006284116.1 and WP_006284117.1 and WP_006284118.1).
- 3 Sodium [extracellular space] + Phosphate [extracellular space] => 3 Sodium [cytosol] + Phosphate [cytosol]. Phosphate transport in/out via three Na+ symporter, encoded by WP_006286500.1.
- H+ [extracellular space] + O-Phospho-L-serine [extracellular space] <=> H+ [cytosol] + O-Phospho-L-serine [cytosol]. O Phospho L serine transport in via proton symport, no gene assigned.
- ATP [cytosol] + H2O [cytosol] + Putrescine [extracellular space] => ADP [cytosol] + H+ [cytosol] + Phosphate [cytosol] + Putrescine [cytosol]. Putrescine transport via ABC system (EC 3.6.3.31), encoded by WP_006284495.1 and WP_006284496.1 and WP_006284497.1 and WP_006284498.1.
- ATP [cytosol] + H2O [cytosol] + D-Ribose [cytosol] => ADP [cytosol] + H+ [cytosol] + Phosphate [cytosol] + D-Ribose [extracellular space]. D ribose transport out via ABC system, no gene assigned.
- ATP [cytosol] + H2O [cytosol] + Spermidine [extracellular space] => ADP [cytosol] + H+ [cytosol] + Phosphate [cytosol] + Spermidine [cytosol]. Spermidine transport via ABC system (EC 3.6.3.31), encoded by WP_006284495.1 and WP_006284496.1 and WP_006284497.1 and WP_006284498.1.
- Sulfur [extracellular space] <=> Sulfur [cytosol]. Sulfur diffusion, spontaneous (no gene).
- H+ [extracellular space] + Thymidine [extracellular space] => H+ [cytosol] + Thymidine [cytosol]. Thymidine transport in via proton symport, encoded by WP_006284921.1.
- H+ [extracellular space] + L-Threonine [extracellular space] <=> H+ [cytosol] + L-Threonine [cytosol]. L threonine reversible transport via proton symport, encoded by WP_042227703.1.
- Phosphoenolpyruvate [cytosol] + Trehalose [extracellular space] => Pyruvate [cytosol] + Alpha,alpha'-Trehalose 6-phosphate [cytosol]. Trehalose transport via PEP:Pyr PTS (EC 2.7.1.69), encoded by WP_006284492.1 and WP_006284805.1 and WP_006285540.1.
- H+ [extracellular space] + Uracil [extracellular space] => H+ [cytosol] + Uracil [cytosol]. Uracil transport in via proton symport, encoded by WP_006284201.1.
- H+ [extracellular space] + Urate [extracellular space] <=> H+ [cytosol] + Urate [cytosol]. Urate permease, encoded by WP_006286856.1.
- H+ [extracellular space] + L-Valine [extracellular space] <=> H+ [cytosol] + L-Valine [cytosol]. L valine reversible transport via proton symport, encoded by WP_042228744.1.
- H+ [extracellular space] + Xanthine [extracellular space] => H+ [cytosol] + Xanthine [cytosol]. Xanthine transport in via proton symport, encoded by WP_006286856.1.
- ATP [cytosol] + H2O [cytosol] + Zinc [extracellular space] => ADP [cytosol] + H+ [cytosol] + Phosphate [cytosol] + Zinc [cytosol]. Zinc transport via ABC system (EC 3.6.3.5), encoded by WP_006286583.1 and WP_042228591.1.
- ATP [cytosol] + H2O [cytosol] + Co2+ [extracellular space] => ADP [cytosol] + Co2+ [cytosol] + H+ [cytosol] + Phosphate [cytosol]. Cobalt transport via ABC system, encoded by WP_006284431.1 and WP_006284432.1 and WP_006284433.1.
- Co2+ [cytosol] <=> Co2+ [extracellular space]. Cobalt (Co+2) transport via diffusion (extracellular to cytoplasm), encoded by WP_006286201.1.
- H+ [extracellular space] + Nitrite [extracellular space] <=> H+ [cytosol] + Nitrite [cytosol]. Nitrite transport in via proton symport, reversible, encoded by WP_006287287.1.
- Nitrite [cytosol] + H+ [extracellular space] => H+ [cytosol] + Nitrite [extracellular space]. Nitrite transport out via proton antiport, encoded by WP_006287287.1.

Genes: WP_006284492.1, WP_006285540.1, WP_042227812.1, WP_042227486.1, WP_042227482.1, WP_042227559.1, WP_006285188.1, WP_006285190.1, WP_006285191.1, WP_006285192.1, WP_006284431.1, WP_006284432.1, WP_006284433.1, WP_006286201.1, WP_006286846.1, WP_006284921.1, WP_042227709.1, WP_006286286.1, WP_006286891.1, WP_042228915.1, WP_042228916.1, WP_006284683.1, WP_006286143.1, WP_006286883.1, WP_006286144.1, WP_006286479.1, WP_006286884.1, WP_006284438.1, WP_006284931.1, WP_006286897.1, WP_006284959.1, WP_006285556.1, WP_006285807.1, WP_042228011.1, WP_042228013.1, WP_006286026.1, WP_042228155.1, WP_006287074.1, WP_006286205.1, WP_006287201.1, WP_042228980.1, WP_042228982.1, WP_006284746.1, WP_006286845.1, WP_042228744.1, WP_006285345.1, WP_006285346.1, WP_006285347.1, WP_006285127.1, WP_006287500.1, WP_006286583.1, WP_042228591.1, WP_006288011.1, WP_006287287.1, WP_006284115.1, WP_006284116.1, WP_006284117.1, WP_006284118.1, WP_006286500.1, WP_006284495.1, WP_006284496.1, WP_006284497.1, WP_006284498.1, WP_042227703.1, WP_006284805.1, WP_006284201.1, WP_006286856.1